LPS O-antigen biosynthesis in Dyella jiangningensis

Class: Bacterial outer membrane biogenesis. Proteins placed by automatic annotation (unreviewed entries).

Member: dTDP-4-dehydrorhamnose reductase (EC 1.1.1.133). Genes: CA260_03395 (A0A328P8R4)
  dTDP-beta-L-rhamnose + NADP(+) = dTDP-4-dehydro-beta-L-rhamnose + NADPH + H(+) [RHEA:21796]
